One subsystem of EMBL GEMs Pontibacter korlensis X14 1T, a genome-scale metabolic model of Pontibacter korlensis X14 1T: 31 reactions and 33 genes.
The model file names no subsystems; reactions are grouped by the subsystem or pathway that their identifiers have in BiGG, VMH, KEGG or MetaCyc, so a group may be only a fragment of its pathway.

reaction | equation | compartment | EC | gene rule | PMID
Acetylornithine deacetylase | N2-Acetyl-L-ornithine + H2O -> Acetate + Ornithine | cytosol | 3.5.1.16 | WP_046312480.1 | -
Ornithine carbamoyltransferase | Carbamoyl phosphate + Ornithine <-> L-Citrulline + H+ + Phosphate | cytosol | 2.1.3.3 | WP_046312477.1 | -
Argininosuccinate synthase | L-Aspartate + ATP + L-Citrulline -> AMP + N(omega)-(L-Arginino)succinate + H+ + Diphosphate | cytosol | 6.3.4.5 | WP_046312474.1 or WP_046312481.1 | -
Argininosuccinate lyase | N(omega)-(L-Arginino)succinate <-> L-Arginine + Fumarate | cytosol | 4.3.2.1 | WP_046312481.1 | -
Arginine decarboxylase | L-Arginine + H+ -> Agmatine + CO2 | cytosol | 4.1.1.19 | WP_046310840.1 | -
Agmatinase | Agmatine + H2O -> Putrescine + Urea | cytosol | 3.5.3.11 | WP_046310841.1 or WP_046312876.1 | -
Putrescine Transaminase | 2-Oxoglutarate + Putrescine -> 4-Aminobutanal + L-Glutamate | cytosol | 2.6.1.82 | - | -
Aminobutyraldehyde dehydrogenase | 4-Aminobutanal + H2O + NAD+ -> 4-Aminobutanoate + 2 H+ + NADH | cytosol | 1.2.1.3 | WP_046311885.1 or WP_046313456.1 | -
4-aminobutyrate transaminase | 4-Aminobutanoate + 2-Oxoglutarate -> L-Glutamate + Succinic semialdehyde | cytosol | 2.6.1.19 | WP_046312937.1 or WP_046313827.1 | -
N-acetylglutamate synthase | Acetyl-CoA + L-Glutamate -> N-Acetyl-L-glutamate + CoA + H+ | cytosol | 2.3.1.1 | WP_046314261.1 | -
Acetylglutamate kinase | N-Acetyl-L-glutamate + ATP -> N-Acetyl-L-glutamyl 5-phosphate + ADP | cytosol | 2.7.2.8 | WP_046312478.1 | -
N-acetyl-g-glutamyl-phosphate reductase | N-Acetyl-L-glutamate 5-semialdehyde + NADP+ + Phosphate <-> N-Acetyl-L-glutamyl 5-phosphate + H+ + NADPH | cytosol | 1.2.1.38 | WP_046312475.1 | -
Acetylornithine transaminase | N2-Acetyl-L-ornithine + 2-Oxoglutarate <-> N-Acetyl-L-glutamate 5-semialdehyde + L-Glutamate | cytosol | 2.6.1.11 | WP_046312476.1 or WP_046313827.1 | -
N-acetylornithine deacetylase | N-Acetyl-L-glutamate 5-semialdehyde + H2O -> Acetate + L-Glutamate 5-semialdehyde | cytosol | - | WP_046312480.1 | -
L-glutamate 5-semialdehyde dehydratase (spontaneous) | L-Glutamate 5-semialdehyde -> 1-Pyrroline-5-carboxylate + H+ + H2O | cytosol | - | none (spontaneous) | -
1-pyrroline-5-carboxylate dehydrogenase | 1-Pyrroline-5-carboxylate + 2 H2O + NAD+ -> L-Glutamate + H+ + NADH | cytosol | 1.5.1.12 | WP_046308852.1 or WP_046309165.1 or WP_084694900.1 | -
Glutamate 5-kinase | ATP + L-Glutamate -> ADP + L-Glutamate 5-phosphate | cytosol | 2.7.2.11 | WP_046312368.1 | -
Glutamate-5-semialdehyde dehydrogenase | L-Glutamate 5-phosphate + H+ + NADPH -> L-Glutamate 5-semialdehyde + NADP+ + Phosphate | cytosol | 1.2.1.41 | WP_046312369.1 | -
Pyrroline-5-carboxylate reductase | 1-Pyrroline-5-carboxylate + 2 H+ + NADPH -> NADP+ + L-Proline | cytosol | 1.5.1.2 | WP_046312367.1 or WP_046312479.1 | -
Proline dehydrogenase | FAD + L-Proline -> 1-Pyrroline-5-carboxylate + FADH2 + H+ | cytosol | 1.5.99.8 | WP_046308852.1 | -
Pyrroline-5-carboxylate reductase(nadh) | 1-Pyrroline-5-carboxylate + 2 H+ + NADH -> NAD+ + L-Proline | cytosol | 1.5.99.8 | WP_046312367.1 or WP_046312479.1 | -
Succinate-semialdehyde dehydrogenase (NAD) | H2O + NAD+ + Succinic semialdehyde -> 2 H+ + NADH + Succinate | cytosol | 1.2.1.24 | WP_046313162.1 | -
Succinate-semialdehyde dehydrogenase (NADP) | H2O + NADP+ + Succinic semialdehyde -> 2 H+ + NADPH + Succinate | cytosol | 1.2.1.79 | WP_046313162.1 | -
Spermidine synthase | S-Adenosylmethioninamine + Putrescine -> 5-Methylthioadenosine + H+ + Spermidine | cytosol | 2.5.1.16 | WP_046312878.1 | -
Methylthioadenosine nucleosidase | 5-Methylthioadenosine + H2O -> 5-Methylthio-D-ribose + Adenine | cytosol | 3.2.2.9 | - | -
Glutathionylspermidine synthetase | ATP + Reduced glutathione + Spermidine -> ADP + Glutathionylspermidine + H+ + Phosphate | cytosol | 6.3.1.8, 6.3.1.9 | WP_046310864.1 | -
Glutathionylspermidine amidase | Glutathionylspermidine + H2O -> Reduced glutathione + Spermidine | cytosol | 3.5.1.-, 3.5.1.78 | WP_046310864.1 | -
Ornithine transaminase | 2-Oxoglutarate + Ornithine -> L-Glutamate + L-Glutamate 5-semialdehyde | cytosol | 2.6.1.13 | WP_046309558.1 or WP_046313827.1 | -
Adenosylmethionine decarboxylase | S-Adenosyl-L-methionine + H+ -> S-Adenosylmethioninamine + CO2 | cytosol | 4.1.1.50 | - | -
Aminopeptidase (pro-gly) | H2O + L-Prolinylglycine -> Glycine + L-Proline | cytosol | - | WP_046310158.1 or WP_046311443.1 or WP_046311721.1 or WP_046313218.1 | -
Carbamoyl-phosphate synthase (glutamine-hydrolysing) | 2 ATP + L-Glutamine + H2O + Bicarbonate -> 2 ADP + Carbamoyl phosphate + L-Glutamate + 2 H+ + Phosphate | cytosol | 6.3.5.5 | WP_046309432.1 or (WP_046309432.1 and WP_046310196.1) or (WP_046310196.1 and WP_046311539.1) | -

Subsystem: Arginine and proline metabolism